Target: Id2
Organism: Rattus norvegicus (translated from human by orthology)
Evidence: text mining, prediction, high-throughput screens or automatic expansion of pathway diagrams; not curated as such by hand
Identifier: P41137
Protein name: DNA-binding protein inhibitor ID-2

Text-mined or predicted regulation:
1. A6JJR8 acts on Id2 [NetworKIN; PMID 17570479]
2. Ccna2 acts on Id2 [Sparser; PMID 15246250]
3. Cdk1 (Cyclin-dependent kinase 1) acts on Id2 [NetworKIN; PMID 17570479]
4. Dyrk1a acts on Id2 [REACH, RLIMS-P, Sparser; PMID 26735018]
5. Gsk3b acts on Id2 [NetworKIN; PMID 17570479]
6. Id2 (DNA-binding protein inhibitor ID-2) induces transcription of Id2 [ExTRI; PMID 11572874, 11706002, 12824180, 15809228, 16252281, 16776654, 17310985, 17630394, 18437010, 19010462, 20388805, 20453161, 20861012, 22842221, 23536629, 24573694]
7. A6IXY6 represses transcription of Id2 [FANTOM4, GEREDB, DoRothEA confidence D; PMID 20603605, 11572874]
8. Id1 (DNA-binding protein inhibitor ID-1) induces transcription of Id2 [ExTRI, GEREDB; PMID 19896442, 9779825]
9. A6HDD5 induces transcription of Id2 [ExTRI, GEREDB; PMID 17559079]
10. A6HJ62 represses transcription of Id2 [ExTRI, GEREDB; PMID 19010462]
11. A6JG17 induces transcription of Id2 [ExTRI; PMID 7589553]
12. Cebpb (CCAAT/enhancer-binding protein beta) induces transcription of Id2 [ExTRI; PMID 15809228]
13. Ddit3 induces transcription of Id2 [ExTRI; PMID 18483244]
14. Egr2 (E3 SUMO-protein ligase EGR2) induces transcription of Id2 [ExTRI; PMID 22842221]
15. Ewsr1 induces transcription of Id2 [ExTRI; PMID 12527902]
16. Gfi1 induces transcription of Id2 [ExTRI; PMID 20453161]
17. Hnf4a induces transcription of Id2 [ExTRI, PAZAR, DoRothEA confidence D; PMID 17310985]
18. Id3 (DNA-binding protein inhibitor ID-3) induces transcription of Id2 [ExTRI; PMID 10391928]
19. Jun (Transcription factor Jun) induces transcription of Id2 [ExTRI; PMID 17630394]
20. Max (Protein max) induces transcription of Id2 [ExTRI, ReMap, DoRothEA confidence D; PMID 12824180]
21. Mxd1 induces transcription of Id2 [ExTRI; PMID 12824180]
22. Myog induces transcription of Id2 [ExTRI; PMID 10835421]
23. Ovol1 induces transcription of Id2 [ExTRI; PMID 15716349]
24. Pax7 induces transcription of Id2 [GEREDB; PMID 19458195]
25. Tcf12 (Transcription factor 12) induces transcription of Id2 [ExTRI; PMID 7589553]
26. Tcf3 induces transcription of Id2 [ExTRI; PMID 23536629]
27. Transcription factors without a cited paper, each regulates transcription of Id2: A0A8I5ZMQ8, A6IHU9, Esr1, Ets1, Fos, Foxp1, Gata3, Mitf, Runx1, Tal1, Tfap2c [PAZAR, DoRothEA confidence D]; A0A8I6AE94, A6K2T4, A6K4S7, A6KIC0, Arid3a, Cux1, Etv4, Hhex, Kdm5b, Lef1, Mbd3, Mnt, Mxi1, Nr2f6, Pax6, Rara, Sox13, Tcf7l2, Tgif2, Zfp318, Zhx2 [ReMap, DoRothEA confidence D]; A6KCI3, Creb1 [RegNetwork, TRED, DoRothEA confidence D]; Bhlhe40, Cebpd [ARACNe-GTEx, ReMap, DoRothEA confidence C]; Ep300, Rad21, Sin3a, Taf1, Tbp [ENCODE-proximal]; Foxa1 [ENCODE-proximal, PAZAR, DoRothEA confidence D]; Sp1 [ENCODE-proximal, ReMap, DoRothEA confidence D]; Zfp263 [HOCOMOCO, JASPAR, PAZAR, DoRothEA confidence C]
28. Phosphorylation at Ser5 by Ccna2 [Sparser; PMID 15246250]; Cdk1 [KEA; PMID 17570479]; Gsk3b [KEA; PMID 17570479]; A6JJR8 [KEA; PMID 17570479]